A KEGG organism pathway
Organism: Zootermopsis nevadensis (dampwood termite) (Eukaryotes > Animals > Insects > other Insecta)
Projected from a reference pathway through KEGG orthologs, so not all of it need apply to this organism.

[Genes]
  mRpS2 (110833325): 28S ribosomal protein S2, mitochondrial isoform X1 [K02967]
  mRpS5 (110835541): 28S ribosomal protein S5, mitochondrial [K02988]
  mRpS6 (110835338): probable 28S ribosomal protein S6, mitochondrial isoform X1 [K02990]
  mRpS7 (110836452): 28S ribosomal protein S7, mitochondrial [K02992]
  mRpS9 (110826714): 28S ribosomal protein S9, mitochondrial [K02996]
  mRpS10 (110832280): 28S ribosomal protein S10, mitochondrial [K02946]
  mRpS11 (110832470): 28S ribosomal protein S11, mitochondrial isoform X1 [K02948]
  110841073: 40S ribosomal protein S12, mitochondrial-like [K02950]
  tko (110839765): 40S ribosomal protein S12, mitochondrial-like [K02950]
  mRpS14 (110832007): 28S ribosomal protein S14, mitochondrial isoform X1 [K02954]
  bonsai (110830338): 28S ribosomal protein S15, mitochondrial [K02956]
  mRpS16 (110836463): probable 28S ribosomal protein S16, mitochondrial isoform X1 [K02959]
  mRpS17 (110838819): 28S ribosomal protein S17, mitochondrial [K02961]
  mRpS18A (110829125): 39S ribosomal protein S18a, mitochondrial [K02963]
  mRpS18C (110839208): 28S ribosomal protein S18c, mitochondrial isoform X1 [K02963]
  mRpS21 (110839316): 28S ribosomal protein S21, mitochondrial [K02970]
  RpS2 (110826587): 40S ribosomal protein S2 [K02981]
  RpS3 (110832266): 40S ribosomal protein S3 [K02985]
  RpS3A (110832968): 40S ribosomal protein S3a [K02984]
  RpS4 (110828705): 40S ribosomal protein S4 [K02987]
  110830722: 40S ribosomal protein S5-like [K02989]
  110839558: 40S ribosomal protein S5 [K02989]
  RpS6 (110834750): 40S ribosomal protein S6 [K02991]
  RpS7 (110827069): 40S ribosomal protein S7 isoform X1 [K02993]
  RpS8 (110834208): 40S ribosomal protein S8 [K02995]
  RpS9 (110832834): 40S ribosomal protein S9 isoform X1 [K02997]
  110839422: 40S ribosomal protein S10 isoform X1 [K02947]
  RpS11 (110832368): 40S ribosomal protein S11 isoform X1 [K02949]
  RpS12 (110828782): 40S ribosomal protein S12 [K02951]
  RpS13 (110837836): 40S ribosomal protein S13 [K02953]
  110838763: 40S ribosomal protein S14a [K02955]
  RpS15 (110830954): 40S ribosomal protein S15 [K02958]
  110833615: 40S ribosomal protein S15Aa [K02957]
  RpS16 (110826818): 40S ribosomal protein S16 [K02960]
  RpS17 (110838317): 40S ribosomal protein S17 [K02962]
  RpS18 (110826765): 40S ribosomal protein S18 isoform X1 [K02964]
  RpS19a (110829505): 40S ribosomal protein S19 isoform X1 [K02966]
  RpS20 (110827070): 40S ribosomal protein S20 [K02969]
  RpS21 (110836662): 40S ribosomal protein S21 [K02971]
  RpS23 (110831229): 40S ribosomal protein S23 [K02973]
  RpS24 (110838060): 40S ribosomal protein S24 isoform X1 [K02974]
  RpS25 (110828696): 40S ribosomal protein S25 isoform X1 [K02975]
  RpS26 (110839648): 40S ribosomal protein S26 [K02976]
  RpS27 (110830444): 40S ribosomal protein S27 [K02978]
  110835200: ubiquitin-like [K02977]
  RpS27A (110831851): ubiquitin-40S ribosomal protein S27a [K02977]
  RpS30 (110826693): uncharacterized protein LOC110826693 [K02983]
  sta (110836793): 40S ribosomal protein SA [K02998]
  mRpL1 (110827986): uncharacterized protein LOC110827986 [K02863]
  mRpL2 (110832594): 39S ribosomal protein L2, mitochondrial [K02886]
  mRpL3 (110837811): 39S ribosomal protein L3, mitochondrial [K02906]
  mRpL4 (110829695): 39S ribosomal protein L4, mitochondrial [K02926]
  mRpL12 (110837627): 39S ribosomal protein L12, mitochondrial isoform X1 [K02935]
  mRpL9 (110830510): 39S ribosomal protein L9, mitochondrial [K02939]
  mRpL10 (110837058): 39S ribosomal protein L10, mitochondrial [K02864]
  mRpL11 (110829039): 39S ribosomal protein L11, mitochondrial [K02867]
  mRpL13 (110829607): 39S ribosomal protein L13, mitochondrial [K02871]
  mRpL14 (110829642): 39S ribosomal protein L14, mitochondrial [K02874]
  mRpL15 (110840180): 39S ribosomal protein L15, mitochondrial [K02876]
  mRpL16 (110827465): 39S ribosomal protein L16, mitochondrial [K02878]
  mRpL17 (110839169): 39S ribosomal protein L17, mitochondrial [K02879]
  mRpL18 (110838505): 39S ribosomal protein L18, mitochondrial isoform X1 [K02881]
  mRpL19 (110836298): 39S ribosomal protein L19, mitochondrial [K02884]
  mRpL20 (110834875): 39S ribosomal protein L20, mitochondrial [K02887]
  mRpL21 (110826595): 39S ribosomal protein L21, mitochondrial [K02888]
  mRpL23 (110832077): probable 39S ribosomal protein L23, mitochondrial [K02892]
  mRpL24 (110831468): probable 39S ribosomal protein L24, mitochondrial [K02895]
  mRpL27 (110831566): uncharacterized protein LOC110831566 [K02899]
  mRpL28 (110829064): 39S ribosomal protein L28, mitochondrial [K02902]
  mRpL30 (110838371): 39S ribosomal protein L30, mitochondrial [K02907]
  mRpL32 (110834203): 39S ribosomal protein L32, mitochondrial isoform X1 [K02911]
  mRpL34 (110832907): uncharacterized protein LOC110832907 [K02914]
  mRpL35 (110835308): 39S ribosomal protein L35, mitochondrial [K02916]
  RpL3 (110841367): LOW QUALITY PROTEIN: 60S ribosomal protein L3 [K02925]
  RpL4 (110830518): 60S ribosomal protein L4 [K02930]
  RpL5 (110836618): 60S ribosomal protein L5 [K02932]
  RpL6 (110833463): 60S ribosomal protein L6 isoform X1 [K02934]
  RpL7 (110839632): 60S ribosomal protein L7 [K02937]
  RpL7A (110836456): 60S ribosomal protein L7a [K02936]
  RpL8 (110837547): 60S ribosomal protein L8 [K02938]
  RpL9 (110828116): 60S ribosomal protein L9 [K02940]
  RpL10 (110841228): 60S ribosomal protein L10 [K02866]
  RpL10Ab (110840100): 60S ribosomal protein L10a [K02865]
  RpL11 (110836187): 60S ribosomal protein L11 [K02868]
  RpL12 (110839072): 60S ribosomal protein L12 [K02870]
  RpL13 (110832651): 60S ribosomal protein L13 [K02873]
  RpL13A (110826753): 60S ribosomal protein L13a [K02872]
  RpL14 (110834676): 60S ribosomal protein L14 isoform X1 [K02875]
  RpL15 (110840555): 60S ribosomal protein L15 [K02877]
  RpL17 (110829819): 60S ribosomal protein L17 [K02880]
  RpL18 (110834025): 60S ribosomal protein L18 [K02883]
  RpL18A (110833397): 60S ribosomal protein L18a [K02882]
  RpL19 (110835748): 60S ribosomal protein L19 isoform X1 [K02885]
  RpL21 (110832115): 60S ribosomal protein L21 [K02889]
  110840789: 60S ribosomal protein L22-like [K02891]
  RpL23 (110840294): 60S ribosomal protein L23 [K02894]
  RpL23A (110838792): uncharacterized protein LOC110838792 [K02893]
  RpL24 (110836646): 60S ribosomal protein L24 [K02896]
  RpL24-like (110838209): probable ribosome biogenesis protein RLP24 [K02896]
  RpL26 (110839675): 60S ribosomal protein L26 [K02898]
  RpL27 (110838629): 60S ribosomal protein L27 isoform X1 [K02901]
  RpL27A (110832099): 60S ribosomal protein L27a [K02900]
  RpL28 (110829716): 60S ribosomal protein L28 [K02903]
  RpL30 (110832232): 60S ribosomal protein L30 [K02908]
  RpL31 (110834242): 60S ribosomal protein L31 [K02910]
  RpL32 (110827400): 60S ribosomal protein L32 [K02912]
  110830399: 60S ribosomal protein L34-like [K02915]
  RpL35 (110833884): 60S ribosomal protein L35 [K02918]
  RpL35A (110837538): 60S ribosomal protein L35a [K02917]
  RpL36 (110831399): 60S ribosomal protein L36 [K02920]
  RpL37a (110829259): 60S ribosomal protein L37 [K02922]
  RpL37A (110829760): 60S ribosomal protein L37a [K02921]
  RpL39 (110835362): 60S ribosomal protein L39 [K02924]
  RpL40 (110834921): ubiquitin-60S ribosomal protein L40 [K02927]
  RpL36A (110832059): 60S ribosomal protein L44 isoform X1 [K02929]
  RpLP0 (110834235): 60S acidic ribosomal protein P0 [K02941]
  RpLP1 (110832005): 60S acidic ribosomal protein P1 [K02942]
  RpLP2 (110826889): 60S acidic ribosomal protein P2 [K02943]

This pathway is Ribosome - Zootermopsis nevadensis (dampwood termite).
KEGG pathway zne03010
Class: Genetic Information Processing > Translation
